MapMan bin: Polyamine metabolism > putrescine biosynthesis > plastidial/nuclear pathway > N-carbamoylputrescine amidohydrolase
Species: Tarenaya hassleriana
Database: MapMan bin assignment (PLAZA 5.0)
Identifier: 8.1.1.3
Parent bin: Polyamine metabolism > putrescine biosynthesis > plastidial/nuclear pathway

Genes assigned to this bin (2):
- THA.LOC104800525
- THA.LOC104826428
